Protein modification > N-linked glycosylation
Galdieria sulphuraria, MapMan bin assignment (Mercator4 X4, Ensembl Plants 39)

Identifier: 18.1
Parent bin: Protein modification
Child terms with annotated genes: Protein modification > N-linked glycosylation > dolichol-phosphate biosynthesis (1); Protein modification > N-linked glycosylation > DPMS dolichol-phosphate-mannose synthase complex (1); Protein modification > N-linked glycosylation > ALG5 dolichol-phosphate-glucose synthase (1); Protein modification > N-linked glycosylation > dolichol-phosphate-linked oligosaccharide precursor assembly (12); Protein modification > N-linked glycosylation > oligosaccharyl transferase (OST) complex (5); Protein modification > N-linked glycosylation > complex N-glycan maturation (3)

Protein modification > N-linked glycosylation > dolichol-phosphate biosynthesis (1):
Gasu_48960

Protein modification > N-linked glycosylation > DPMS dolichol-phosphate-mannose synthase complex (1):
- Gasu_20330 (dolichol-phosphate mannosyltransferase)

Protein modification > N-linked glycosylation > ALG5 dolichol-phosphate-glucose synthase (1):
Gasu_03770

Protein modification > N-linked glycosylation > dolichol-phosphate-linked oligosaccharide precursor assembly (12):
Gasu_08940, Gasu_59850, Gasu_29940, Gasu_36100, Gasu_28560, Gasu_12290, Gasu_57500, Gasu_08400, Gasu_26290, Gasu_37380, Gasu_44200, Gasu_42280

Protein modification > N-linked glycosylation > oligosaccharyl transferase (OST) complex (5):
- Gasu_19630 (oligosaccharyltransferase complex subunit epsilon)
- Gasu_21700 (oligosaccharyltransferase complex subunit beta (Wbp1))
- Gasu_35050 (dolichyl-diphosphooligosaccharide-protein glycotransferase)
- Gasu_35460 (dolichyl-diphosphooligosaccharide--protein glycosyltransferase)
- Gasu_55730 (oligosaccharyltransferase complex subunit alpha (ribophorin I))

Protein modification > N-linked glycosylation > complex N-glycan maturation (3):
Gasu_02010, Gasu_05550, Gasu_23130
